Pathway: Inositol phosphate metabolism - Papio anubis (olive baboon)
KEGG pathway panu00562
Organism: Papio anubis (olive baboon) (Eukaryotes > Animals > Mammals > Primates)
Genes are placed on KEGG's reference pathway by orthology. The organism may not use every step.
Class: Metabolism > Carbohydrate metabolism

## Inositol phosphate metabolism, PI=> PIP2 => Ins(1,4,5)P3 => Ins(1,3,4,5)P4 (module M00130, complete in this genome)
1) 1-Phosphatidyl-D-myo-inositol => 1-Phosphatidyl-1D-myo-inositol 4-phosphate. ATP + 1-Phosphatidyl-D-myo-inositol <=> ADP + 1-Phosphatidyl-1D-myo-inositol 4-phosphate (R03361, EC 2.7.1.67). Catalysed by phosphatidylinositol 4-kinase A: PI4KA (101018361); phosphatidylinositol 4-kinase type 2: PI4K2B (101013064), PI4K2A (101014434); phosphatidylinositol 4-kinase B: PI4KB (100137418).
2) 1-Phosphatidyl-1D-myo-inositol 4-phosphate => 1-Phosphatidyl-D-myo-inositol 4,5-bisphosphate. ATP + 1-Phosphatidyl-1D-myo-inositol 4-phosphate <=> ADP + 1-Phosphatidyl-D-myo-inositol 4,5-bisphosphate (R03469, EC 2.7.1.68). Catalysed by 1-phosphatidylinositol-4-phosphate 5-kinase: PIP5K1A (100137415), PIP5K1B (101024648), 101026303; phosphatidylinositol-4-phosphate 5-kinase-like protein 1: PIP5KL1 (101003235).
3) 1-Phosphatidyl-D-myo-inositol 4,5-bisphosphate => D-myo-Inositol 1,4,5-trisphosphate. 1-Phosphatidyl-D-myo-inositol 4,5-bisphosphate + H2O <=> D-myo-Inositol 1,4,5-trisphosphate + 1,2-Diacyl-sn-glycerol (R03435, EC 3.1.4.11). Catalysed by phosphatidylinositol phospholipase C, gamma-1: PLCG1 (101012165); phosphatidylinositol phospholipase C, delta: PLCD1 (101007385), PLCD3 (101020894), PLCD4 (101025424), 116272888; phosphatidylinositol phospholipase C, beta: PLCB1 (100998763), PLCB4 (100999120), PLCB2 (101010000), PLCB3 (101012903); phosphatidylinositol phospholipase C, gamma-2: PLCG2 (101004091); phosphatidylinositol phospholipase C, epsilon: PLCE1 (101018828); phosphatidylinositol phospholipase C, zeta: PLCZ1 (100998995); phosphatidylinositol phospholipase C, eta: PLCH1 (101008697), PLCH2 (101023065).
4) D-myo-Inositol 1,4,5-trisphosphate => 1D-myo-Inositol 1,3,4,5-tetrakisphosphate. ATP + D-myo-Inositol 1,4,5-trisphosphate <=> ADP + 1D-myo-Inositol 1,3,4,5-tetrakisphosphate (R03433, EC 2.7.1.127). Catalysed by 1D-myo-inositol-triphosphate 3-kinase: ITPKA (100997232), ITPKC (100997445), ITPKB (101005892).

## Inositol phosphate metabolism, Ins(1,3,4,5)P4 => Ins(1,3,4)P3 => myo-inositol (module M00131, complete in this genome)
1) 1D-myo-Inositol 1,3,4,5-tetrakisphosphate => 1D-myo-Inositol 1,3,4-trisphosphate. 1D-myo-Inositol 1,3,4,5-tetrakisphosphate + H2O <=> 1D-myo-Inositol 1,3,4-trisphosphate + Orthophosphate (R03430, EC 3.1.3.56). Catalysed by inositol polyphosphate 5-phosphatase INPP5A: INPP5A (101015151); inositol polyphosphate 5-phosphatase INPP5J/K: INPP5K (101011974), INPP5J (101014318).
2) 1D-myo-Inositol 1,3,4-trisphosphate => D-myo-Inositol 3,4-bisphosphate. 1D-myo-Inositol 1,3,4-trisphosphate + H2O <=> D-myo-Inositol 3,4-bisphosphate + Orthophosphate (R03427, EC 3.1.3.57). Catalysed by inositol polyphosphate 1-phosphatase: INPP1 (101000049).
3) D-myo-Inositol 3,4-bisphosphate => 1D-myo-Inositol 3-phosphate. D-myo-Inositol 3,4-bisphosphate + H2O <=> 1D-myo-Inositol 3-phosphate + Orthophosphate (R04372, EC 3.1.3.66). Catalysed by inositol polyphosphate-4-phosphatase: INPP4B (101007295), INPP4A (101009927).
4) 1D-myo-Inositol 3-phosphate => myo-Inositol. 1D-myo-Inositol 3-phosphate + H2O <=> myo-Inositol + Orthophosphate (R01187, EC 3.1.3.25). Catalysed by myo-inositol-1(or 4)-monophosphatase: IMPA1 (101015964), IMPA2 (101019606).

## Inositol phosphate metabolism, Ins(1,3,4)P3 => phytate (module M00132, complete in this genome)
1) 1D-myo-Inositol 1,3,4-trisphosphate => 1D-myo-Inositol 1,3,4,6-tetrakisphosphate. ATP + 1D-myo-Inositol 1,3,4-trisphosphate <=> ADP + 1D-myo-Inositol 1,3,4,6-tetrakisphosphate (R03429, EC 2.7.1.159). Catalysed by inositol-1,3,4-trisphosphate 5/6-kinase / inositol-tetrakisphosphate 1-kinase: ITPK1 (101022831).
2) 1D-myo-Inositol 1,3,4,6-tetrakisphosphate => 1D-myo-Inositol 1,3,4,5,6-pentakisphosphate. ATP + 1D-myo-Inositol 1,3,4,6-tetrakisphosphate <=> ADP + 1D-myo-Inositol 1,3,4,5,6-pentakisphosphate (R03478, EC 2.7.1.140). Catalysed by inositol-polyphosphate multikinase: IPMK (101003525).
3) 1D-myo-Inositol 1,3,4,5,6-pentakisphosphate => Phytic acid. Phytic acid + ADP <=> 1D-myo-Inositol 1,3,4,5,6-pentakisphosphate + ATP (R05202, EC 2.7.1.158). Catalysed by inositol-pentakisphosphate 2-kinase: IPPK (101004289).

## Further reactions
  1-Phosphatidyl-D-myo-inositol => Inositol 1-phosphate. 1-Phosphatidyl-D-myo-inositol + H2O <=> Inositol 1-phosphate + 1,2-Diacyl-sn-glycerol (R03332, EC 3.1.4.11). Catalysed by phosphatidylinositol phospholipase C, gamma-1: PLCG1; phosphatidylinositol phospholipase C, delta: PLCD1, PLCD3, PLCD4, 116272888; phosphatidylinositol phospholipase C, beta: PLCB1, PLCB4, PLCB2, PLCB3; phosphatidylinositol phospholipase C, gamma-2: PLCG2; phosphatidylinositol phospholipase C, epsilon: PLCE1; phosphatidylinositol phospholipase C, zeta: PLCZ1; phosphatidylinositol phospholipase C, eta: PLCH1, PLCH2.
  Inositol 1-phosphate => myo-Inositol. Inositol 1-phosphate + H2O <=> myo-Inositol + Orthophosphate (R01185, EC 3.1.3.25). Catalysed by myo-inositol-1(or 4)-monophosphatase: IMPA1, IMPA2.
  3-Oxopropanoate => Acetyl-CoA. 3-Oxopropanoate + CoA + NAD+ <=> Acetyl-CoA + CO2 + NADH + H+ (R00705, EC 1.2.1.18, 1.2.1.27). Catalysed by malonate-semialdehyde dehydrogenase (acetylating) / methylmalonate-semialdehyde dehydrogenase: ALDH6A1 (101010014).
  3-Oxopropanoate => Acetyl-CoA. 3-Oxopropanoate + CoA + NADP+ <=> Acetyl-CoA + CO2 + NADPH + H+ (R00706, EC 1.2.1.18). Catalysed by malonate-semialdehyde dehydrogenase (acetylating) / methylmalonate-semialdehyde dehydrogenase: ALDH6A1.
  Glycerone phosphate => D-Glyceraldehyde 3-phosphate. D-Glyceraldehyde 3-phosphate <=> Glycerone phosphate (R01015, EC 5.3.1.1). Catalysed by triosephosphate isomerase (TIM): TPI1 (100998431), 101004925, 101022885.
  myo-Inositol => D-Glucuronate. myo-Inositol + Oxygen <=> D-Glucuronate + H2O (R01184, EC 1.13.99.1). Catalysed by inositol oxygenase: MIOX (101004829).
  myo-Inositol => 1-Phosphatidyl-D-myo-inositol. CDP-diacylglycerol + myo-Inositol <=> CMP + 1-Phosphatidyl-D-myo-inositol (R01802, EC 2.7.8.11). Catalysed by CDP-diacylglycerol--inositol 3-phosphatidyltransferase: CDIPT (100998630).
  1-Phosphatidyl-D-myo-inositol => 1-Phosphatidyl-1D-myo-inositol 3-phosphate. ATP + 1-Phosphatidyl-D-myo-inositol <=> ADP + 1-Phosphatidyl-1D-myo-inositol 3-phosphate (R03362, EC 2.7.1.137, 2.7.1.154). Catalysed by phosphatidylinositol 3-kinase: PIK3C3 (101022653); phosphatidylinositol-4-phosphate 3-kinase: PIK3C2G (100998432), PIK3C2A (101013656), PIK3C2B (101015413).
  1-Phosphatidyl-1D-myo-inositol 3-phosphate => 1-Phosphatidyl-D-myo-inositol. 1-Phosphatidyl-1D-myo-inositol 3-phosphate + H2O <=> 1-Phosphatidyl-D-myo-inositol + Orthophosphate (R03363, EC 3.1.3.64, 3.1.3.67). Catalysed by myotubularin: MTM1 (101017855); phosphatidylinositol-3,4,5-trisphosphate 3-phosphatase and dual-specificity protein phosphatase PTEN: PTEN (101016586).
  Phosphatidylinositol-3,4,5-trisphosphate => 1-Phosphatidyl-D-myo-inositol 4,5-bisphosphate. Phosphatidylinositol-3,4,5-trisphosphate + H2O <=> 1-Phosphatidyl-D-myo-inositol 4,5-bisphosphate + Orthophosphate (R04513, EC 3.1.3.67). Catalysed by phosphatidylinositol-3,4,5-trisphosphate 3-phosphatase and dual-specificity protein phosphatase PTEN: PTEN.
  1-Phosphatidyl-D-myo-inositol 4,5-bisphosphate => 1-Phosphatidyl-1D-myo-inositol 4-phosphate. 1-Phosphatidyl-D-myo-inositol 4,5-bisphosphate + H2O <=> 1-Phosphatidyl-1D-myo-inositol 4-phosphate + Orthophosphate (R04404, EC 3.1.3.36). Catalysed by inositol polyphosphate 5-phosphatase INPP5B/F: OCRL (101001185), INPP5B (101023073); inositol polyphosphate 5-phosphatase INPP5E: INPP5E (101025577); synaptojanin: SYNJ1 (100137543), SYNJ2 (101024196).
  1-Phosphatidyl-1D-myo-inositol 4-phosphate => 1-Phosphatidyl-1D-myo-inositol 3,4-bisphosphate. ATP + 1-Phosphatidyl-1D-myo-inositol 4-phosphate <=> ADP + 1-Phosphatidyl-1D-myo-inositol 3,4-bisphosphate (R05795, EC 2.7.1.154). Catalysed by phosphatidylinositol-4-phosphate 3-kinase: PIK3C2G, PIK3C2A, PIK3C2B.
  1-Phosphatidyl-1D-myo-inositol 3,4-bisphosphate => 1-Phosphatidyl-1D-myo-inositol 3-phosphate. 1-Phosphatidyl-1D-myo-inositol 3,4-bisphosphate + H2O <=> 1-Phosphatidyl-1D-myo-inositol 3-phosphate + Orthophosphate (R07299, EC 3.1.3.66). Catalysed by inositol polyphosphate-4-phosphatase: INPP4B, INPP4A.
  1-Phosphatidyl-1D-myo-inositol 3-phosphate => 1-Phosphatidyl-1D-myo-inositol 3,5-bisphosphate. ATP + 1-Phosphatidyl-1D-myo-inositol 3-phosphate <=> ADP + 1-Phosphatidyl-1D-myo-inositol 3,5-bisphosphate (R05802, EC 2.7.1.150). Catalysed by 1-phosphatidylinositol-3-phosphate 5-kinase: PIKFYVE (101019788).
  1-Phosphatidyl-1D-myo-inositol 3,5-bisphosphate => 1-Phosphatidyl-1D-myo-inositol 5-phosphate. 1-Phosphatidyl-1D-myo-inositol 3,5-bisphosphate + H2O <=> 1-Phosphatidyl-1D-myo-inositol 5-phosphate + Orthophosphate (R10928, EC 3.1.3.95). Catalysed by myotubularin: MTM1; myotubularin-related protein 1/2: MTMR2 (101016375), MTMR1 (101018224); myotubularin-related protein 3/4: MTMR3 (101000183), MTMR4 (101015215); myotubularin-related protein 6/7/8: MTMR7 (101007815), MTMR8 (101009433), MTMR6 (101021849); myotubularin-related protein 14: MTMR14 (101004740).
  1-Phosphatidyl-1D-myo-inositol 5-phosphate => 1-Phosphatidyl-D-myo-inositol 4,5-bisphosphate. ATP + 1-Phosphatidyl-1D-myo-inositol 5-phosphate <=> ADP + 1-Phosphatidyl-D-myo-inositol 4,5-bisphosphate (R05803, EC 2.7.1.149). Catalysed by 1-phosphatidylinositol-5-phosphate 4-kinase: PIP4K2A (100997256), PIP4K2C (101002858), PIP4K2B (101022642).
  1-Phosphatidyl-D-myo-inositol 4,5-bisphosphate => Phosphatidylinositol-3,4,5-trisphosphate. ATP + 1-Phosphatidyl-D-myo-inositol 4,5-bisphosphate <=> ADP + Phosphatidylinositol-3,4,5-trisphosphate (R04545, EC 2.7.1.153). Catalysed by phosphatidylinositol-4,5-bisphosphate 3-kinase catalytic subunit alpha/beta/delta: PIK3CD (101002278), PIK3CA (101004976), PIK3CB (101008699); phosphatidylinositol-4,5-bisphosphate 3-kinase catalytic subunit gamma: PIK3CG (101018542).
  Phosphatidylinositol-3,4,5-trisphosphate => 1-Phosphatidyl-1D-myo-inositol 3,4-bisphosphate. Phosphatidylinositol-3,4,5-trisphosphate + H2O <=> 1-Phosphatidyl-1D-myo-inositol 3,4-bisphosphate + Orthophosphate (R09827, EC 3.1.3.36, 3.1.3.86). Catalysed by inositol polyphosphate 5-phosphatase INPP5B/F: OCRL, INPP5B; phosphatidylinositol-3,4,5-trisphosphate 5-phosphatase 1: INPP5D (101007141); phosphatidylinositol-3,4,5-trisphosphate 5-phosphatase 2: INPPL1 (101001954); inositol polyphosphate 5-phosphatase INPP5E: INPP5E; synaptojanin: SYNJ1, SYNJ2.
  1-Phosphatidyl-1D-myo-inositol 3,5-bisphosphate => 1-Phosphatidyl-1D-myo-inositol 3-phosphate. 1-Phosphatidyl-1D-myo-inositol 3,5-bisphosphate + H2O <=> 1-Phosphatidyl-1D-myo-inositol 3-phosphate + Orthophosphate (R12124, EC 3.1.3.-). Catalysed by phosphatidylinositol 3,5-bisphosphate 5-phosphatase: FIG4 (101013917).
  1-Phosphatidyl-1D-myo-inositol 4-phosphate => 1-Phosphatidyl-D-myo-inositol. 1-Phosphatidyl-1D-myo-inositol 4-phosphate + H2O <=> 1-Phosphatidyl-D-myo-inositol + Orthophosphate (R11680, EC 3.1.3.-). Catalysed by phosphatidylinositol 4-phosphatase: 101012911, SACM1L (116273780); phosphatidylinositol 4-phosphatase: INPP5F (100997839).
  D-myo-Inositol 1,4,5-trisphosphate => 1D-myo-Inositol 1,4-bisphosphate. D-myo-Inositol 1,4,5-trisphosphate + H2O <=> 1D-myo-Inositol 1,4-bisphosphate + Orthophosphate (R03394, EC 3.1.3.56). Catalysed by inositol polyphosphate 5-phosphatase INPP5A: INPP5A; inositol polyphosphate 5-phosphatase INPP5J/K: INPP5K, INPP5J.
  1D-myo-Inositol 1,4-bisphosphate => myo-Inositol 4-phosphate. 1D-myo-Inositol 1,4-bisphosphate + H2O <=> myo-Inositol 4-phosphate + Orthophosphate (R03393, EC 3.1.3.57). Catalysed by inositol polyphosphate 1-phosphatase: INPP1.
  myo-Inositol 4-phosphate => myo-Inositol. myo-Inositol 4-phosphate + H2O <=> myo-Inositol + Orthophosphate (R01186, EC 3.1.3.25). Catalysed by myo-inositol-1(or 4)-monophosphatase: IMPA1, IMPA2.
  D-myo-Inositol 1,4,5-trisphosphate => 1D-myo-Inositol 1,4,5,6-tetrakisphosphate. ATP + D-myo-Inositol 1,4,5-trisphosphate <=> ADP + 1D-myo-Inositol 1,4,5,6-tetrakisphosphate (R05800, EC 2.7.1.151). Catalysed by inositol-polyphosphate multikinase: IPMK.
  1D-myo-Inositol 1,4,5,6-tetrakisphosphate => 1D-myo-Inositol 1,3,4,5,6-pentakisphosphate. ATP + 1D-myo-Inositol 1,4,5,6-tetrakisphosphate <=> ADP + 1D-myo-Inositol 1,3,4,5,6-pentakisphosphate (R05801, EC 2.7.1.151). Catalysed by inositol-polyphosphate multikinase: IPMK.
  1D-myo-Inositol 1,3,4,5-tetrakisphosphate => D-myo-Inositol 1,4,5-trisphosphate. 1D-myo-Inositol 1,3,4,5-tetrakisphosphate + H2O <=> D-myo-Inositol 1,4,5-trisphosphate + Orthophosphate (R03434, EC 3.1.3.62). Catalysed by multiple inositol-polyphosphate phosphatase / 2,3-bisphosphoglycerate 3-phosphatase: MINPP1 (101012993).
  1D-myo-Inositol 1,3,4-trisphosphate => 1D-myo-Inositol 1,3,4,5-tetrakisphosphate. ATP + 1D-myo-Inositol 1,3,4-trisphosphate <=> ADP + 1D-myo-Inositol 1,3,4,5-tetrakisphosphate (R03428, EC 2.7.1.159). Catalysed by inositol-1,3,4-trisphosphate 5/6-kinase / inositol-tetrakisphosphate 1-kinase: ITPK1.
  Phytic acid => 1-Diphosinositol pentakisphosphate. ATP + Phytic acid <=> ADP + 1-Diphosinositol pentakisphosphate (R05799, EC 2.7.4.24). Catalysed by inositol-hexakisphosphate/diphosphoinositol-pentakisphosphate 1-kinase: PPIP5K1 (100137581), PPIP5K2 (101027027).
  1-Diphosinositol pentakisphosphate => 1D-myo-Inositol 1,5-bis(diphosphate) 2,3,4,6-tetrakisphosphate. ATP + 1-Diphosinositol pentakisphosphate <=> ADP + 1D-myo-Inositol 1,5-bis(diphosphate) 2,3,4,6-tetrakisphosphate (R10548, EC 2.7.4.21). Catalysed by inositol-hexakisphosphate 5-kinase: IP6K3 (101001978), IP6K2 (101008691), IP6K1 (101018993).
  Phytic acid => 5-PP-InsP5. ATP + Phytic acid <=> ADP + 5-PP-InsP5 (R09087, EC 2.7.4.21). Catalysed by inositol-hexakisphosphate 5-kinase: IP6K3, IP6K2, IP6K1.
  5-PP-InsP5 => 1D-myo-Inositol 1,5-bis(diphosphate) 2,3,4,6-tetrakisphosphate. ATP + 5-PP-InsP5 <=> ADP + 1D-myo-Inositol 1,5-bis(diphosphate) 2,3,4,6-tetrakisphosphate (R08964, EC 2.7.4.24). Catalysed by inositol-hexakisphosphate/diphosphoinositol-pentakisphosphate 1-kinase: PPIP5K1, PPIP5K2.
  D-myo-Inositol 1,3-bisphosphate => Inositol 1-phosphate. D-myo-Inositol 1,3-bisphosphate + H2O <=> Inositol 1-phosphate + Orthophosphate (R03330, EC 3.1.3.64). Catalysed by myotubularin: MTM1.
  1D-myo-Inositol 3,4,5,6-tetrakisphosphate <=> 1D-myo-Inositol 1,3,4,5,6-pentakisphosphate. ATP + 1D-myo-Inositol 3,4,5,6-tetrakisphosphate <=> ADP + 1D-myo-Inositol 1,3,4,5,6-pentakisphosphate (R03479, EC 2.7.1.134). Catalysed by inositol-1,3,4-trisphosphate 5/6-kinase / inositol-tetrakisphosphate 1-kinase: ITPK1.
  D-Glucose 6-phosphate <=> 1D-myo-Inositol 3-phosphate (R07324, EC 5.5.1.4). Catalysed by myo-inositol-1-phosphate synthase: ISYNA1 (101014043).

## Modules complete in this genome
  Inositol phosphate metabolism, PI=> PIP2 => Ins(1,4,5)P3 => Ins(1,3,4,5)P4 (M00130)
  Inositol phosphate metabolism, Ins(1,3,4,5)P4 => Ins(1,3,4)P3 => myo-inositol (M00131)
  Inositol phosphate metabolism, Ins(1,3,4)P3 => phytate (M00132)
